ABC transporters - Thiohalocapsa sp. PB-PSB1
KEGG pathway thip02010
Organism: Thiohalocapsa sp. PB-PSB1 (Prokaryotes > Bacteria > other Gammaproteobacteria > Thiohalocapsa)
Projected from a reference pathway through KEGG orthologs, so not all of it need apply to this organism.
Class: Environmental Information Processing > Membrane transport

The ATP-binding cassette (ABC) transporters form one of the largest known protein families, and are widespread in bacteria, archaea, and eukaryotes. They couple ATP hydrolysis to active transport of a wide variety of substrates such as ions, sugars, lipids, sterols, peptides, proteins, and drugs. The structure of a prokaryotic ABC transporter usually consists of three components; typically two integral membrane proteins each having six transmembrane segments, two peripheral proteins that bind and hydrolyze ATP, and a periplasmic (or lipoprotein) substrate-binding protein. Many of the genes for the three components form operons as in fact observed in many bacterial and archaeal genomes. On the other hand, in a typical eukaryotic ABC transporter, the membrane spanning protein and the ATP-binding protein are fused, forming a multi-domain protein with the membrane-spanning domain (MSD) and the nucleotide-binding domain (NBD).

Interactions and regulation (reference wiring, genes placed by orthology):
* Key: -> activation, -| inhibition, => induced expression, =| repressed expression, --- binding, -+- dissociation, ..> indirect effect, -/- lost interaction, ... state change.
* Orthophosphate is linked to the complex of N838_24115 [pstB] + pstA + pstC + pstS (relation type not given)
* Orthophosphoric monoester is linked to the complex of phnC + phnE (relation type not given)
* Lipopolysaccharide is linked to the complex of N838_12735 [wzt]/N838_01670 [wzt] + N838_12730 [wzm]/N838_01660 [wzm] (relation type not given)
* Lipo-oligosaccharide is linked to the complex of N838_25510 [nodI] + N838_25515 [nodJ] (relation type not given)
* Fe3+ is linked to the complex of N838_12355 [afuC] group (N838_12355 [afuC], N838_14520 [afuC], N838_14880 [afuC], N838_19840 [afuC]) + N838_12360 [afuB]/N838_14515 [afuB]/N838_19835 [afuB] + N838_12365 [afuA]/N838_14510 [afuA]/N838_19830 [afuA] (relation type not given)
* Molybdate is linked to the complex of modC + modB + modA (relation type not given)
* L-Amino acid is linked to N838_26425 [aapJ] (relation type not given)
* Lipoprotein is linked to the complex of lolD + N838_13275 [lolC_E_F] (relation type not given)
* Lipopolysaccharide is linked to the complex of lptB + lptG + lptF (relation type not given)
* Heme is linked to the complex of ccmA + ccmB + ccsA (relation type not given)
* Betaine/Choline/L-Proline is linked to the complex of proV + proW + proX (relation type not given)
* Betaine/Choline/L-Proline is linked to the complex of N838_30230 [opuA] + N838_30225 [opuC] (relation type not given)
* L-Valine/L-Leucine/L-Isoleucine is linked to N838_01390 [livK] (relation type not given)
* Urea is linked to the complex of urtE + urtD + urtC + urtB + urtA (relation type not given)
* Sucrose/Maltose/alpha,alpha-Trehalose is linked to the complex of N838_04485 [aglE] + ugpC/N838_03110 [aglK] + N838_02845 [aglG] + N838_02810 [aglF]/N838_02840 [aglF] (relation type not given)
* Phospholipid is linked to the complex of N838_26135 [mlaF]/N838_10660 [mlaF]/N838_26465 [mlaF] + mlaE/N838_26460 [mlaE]/N838_10655 [mlaE] + N838_26120 [mlaC] + mlaD/N838_26470 [mlaD]/N838_10665 [mlaD] + N838_26115 [mlaB] (relation type not given)
* Zinc cation is linked to the complex of N838_07630 [znuC] + N838_07635 [znuB] + N838_29310 [znuA]/N838_07620 [znuA] (relation type not given)

Genes:
* modA (N838_08465): molybdate ABC transporter substrate-binding protein [K02020]
* modB (N838_08460): molybdate ABC transporter permease subunit [K02018]
* modC (N838_08455): molybdenum ABC transporter ATP-binding protein [K02017; EC 7.3.2.5]
* N838_12365: Fe(3+) ABC transporter substrate-binding protein [K02012]
* N838_14510: extracellular solute-binding protein [K02012]
* N838_19830: extracellular solute-binding protein [K02012]
* N838_12360: iron ABC transporter permease [K02011]
* N838_14515: iron ABC transporter permease [K02011]
* N838_19835: iron ABC transporter permease [K02011]
* N838_12355: ABC transporter ATP-binding protein [K02010; EC 7.2.2.7]
* N838_14520: ATP-binding cassette domain-containing protein [K02010; EC 7.2.2.7]
* N838_14880: ATP-binding cassette domain-containing protein [K02010; EC 7.2.2.7]
* N838_19840: ABC transporter ATP-binding protein [K02010; EC 7.2.2.7]
* proX (N838_08870): glycine betaine/L-proline ABC transporter substrate-binding protein ProX [K02002]
* proW (N838_08865): glycine betaine/L-proline ABC transporter permease ProW [K02001]
* proV (N838_08860): glycine betaine/L-proline ABC transporter ATP-binding protein ProV [K02000; EC 7.6.2.9]
* N838_30225: ABC transporter permease subunit [K05845, K05846]
* N838_30230: ATP-binding cassette domain-containing protein [K05847; EC 7.6.2.9]
* N838_04485: carbohydrate ABC transporter substrate-binding protein [K10232]
* N838_02810: sugar ABC transporter permease [K10233]
* N838_02840: sugar ABC transporter permease [K10233]
* N838_02845: carbohydrate ABC transporter permease [K10234]
* ugpC (N838_02850): sn-glycerol-3-phosphate ABC transporter ATP-binding protein UgpC [K10235]
* N838_03110: ABC transporter ATP-binding protein [K10235]
* N838_26120: ABC transporter substrate-binding protein [K07323]
* mlaD (N838_26125): outer membrane lipid asymmetry maintenance protein MlaD [K02067]
* N838_26470: MCE family protein [K02067]
* N838_10665: MCE family protein [K02067]
* mlaE (N838_26130): lipid asymmetry maintenance ABC transporter permease subunit MlaE [K02066]
* N838_26460: ABC transporter permease [K02066]
* N838_10655: ABC transporter permease [K02066]
* N838_26115: STAS domain-containing protein [K07122]
* N838_26135: ATP-binding cassette domain-containing protein [K02065]
* N838_10660: ATP-binding cassette domain-containing protein [K02065]
* N838_26465: ATP-binding cassette domain-containing protein [K02065]
* pstS (N838_21600): phosphate ABC transporter substrate-binding protein PstS [K02040]
* pstS (N838_24110): phosphate ABC transporter substrate-binding protein PstS [K02040]
* pstS (N838_24130): phosphate ABC transporter substrate-binding protein PstS [K02040]
* pstS (N838_06745): phosphate ABC transporter substrate-binding protein PstS [K02040]
* pstC (N838_24125): phosphate ABC transporter permease subunit PstC [K02037]
* pstA (N838_24120): phosphate ABC transporter permease PstA [K02038]
* N838_24115: phosphate ABC transporter ATP-binding protein [K02036; EC 7.3.2.1]
* phnE (N838_31385): phosphonate ABC transporter, permease protein PhnE [K02042]
* phnC (N838_31380): phosphonate ABC transporter ATP-binding protein [K02041; EC 7.3.2.2]
* N838_26425: amino acid ABC transporter substrate-binding protein [K09969]
* N838_01390: ABC transporter substrate-binding protein [K01999]
* urtA (N838_12965): urea ABC transporter substrate-binding protein [K11959]
* urtB (N838_12970): urea ABC transporter permease subunit UrtB [K11960]
* urtC (N838_12975): urea ABC transporter permease subunit UrtC [K11961]
* urtD (N838_12980): urea ABC transporter ATP-binding protein UrtD [K11962]
* urtE (N838_12985): urea ABC transporter ATP-binding subunit UrtE [K11963]
* N838_29310: zinc ABC transporter substrate-binding protein [K09815]
* N838_07620: zinc ABC transporter solute-binding protein [K09815]
* N838_07635: metal ABC transporter permease [K09816]
* N838_07630: ABC transporter ATP-binding protein [K09817; EC 7.2.2.20]
* N838_12730: ABC transporter permease [K09690]
* N838_01660: ABC transporter permease [K09690]
* N838_12735: ABC transporter ATP-binding protein [K09691; EC 7.5.2.14]
* N838_01670: ABC transporter ATP-binding protein [K09691; EC 7.5.2.14]
* N838_25515: ABC transporter permease [K09694]
* N838_25510: ATP-binding cassette domain-containing protein [K09695]
* N838_13275: lipoprotein-releasing ABC transporter permease subunit [K09808]
* lolD (N838_13280): lipoprotein-releasing ABC transporter ATP-binding protein LolD [K09810; EC 7.6.2.-]
* ccmD (N838_03465): heme exporter protein CcmD [K02196]
* ccsA (N838_03470): cytochrome c biogenesis protein CcsA [K02195]
* ccmB (N838_03475): heme exporter protein CcmB [K02194]
* ccmA (N838_03480): cytochrome c biogenesis heme-transporting ATPase CcmA [K02193; EC 7.6.2.5]
* lptF (N838_09335): LPS export ABC transporter permease LptF [K07091]
* lptG (N838_09000): LPS export ABC transporter permease LptG [K11720]
* lptB (N838_26160): LPS export ABC transporter ATP-binding protein [K06861; EC 7.5.2.5]
* N838_22485: ABC transporter permease [K09811]
* ftsE (N838_22490): cell division ATP-binding protein FtsE [K09812]
* msbA (N838_13305): lipid A export permease/ATP-binding protein MsbA [K11085; EC 7.5.2.6]
* N838_04555: ABC transporter ATP-binding protein/permease [K24821]
